Pathway: Arginine and proline metabolism - Dickeya lacustris
KEGG pathway dlc00330
Organism: Dickeya lacustris (Prokaryotes > Bacteria > Enterobacteria > Dickeya)
Projected from a reference pathway through KEGG orthologs, so not all of it need apply to this organism.
Class: Metabolism > Amino acid metabolism

Proline biosynthesis, glutamate => proline (module M00015, complete in this genome):
Step 1: L-Glutamate => L-Glutamyl 5-phosphate. ATP + L-Glutamate <=> ADP + L-Glutamyl 5-phosphate (R00239, EC 2.7.2.11). Catalysed by glutamate 5-kinase: proB (O1Q98_16040).
Step 2: L-Glutamyl 5-phosphate => L-Glutamate 5-semialdehyde. L-Glutamate 5-semialdehyde + Orthophosphate + NADP+ <=> L-Glutamyl 5-phosphate + NADPH + H+ (R03313, EC 1.2.1.41). Catalysed by glutamate-5-semialdehyde dehydrogenase: proA (O1Q98_16045).
Step 3: L-Glutamate 5-semialdehyde <=> (S)-1-Pyrroline-5-carboxylate. L-Glutamate 5-semialdehyde <=> (S)-1-Pyrroline-5-carboxylate + H2O (R03314). Non-enzymatic.
Step 4: (S)-1-Pyrroline-5-carboxylate <=> L-Proline. L-Proline + NADP+ <=> (S)-1-Pyrroline-5-carboxylate + NADPH + H+ (R01251, EC 1.5.1.2). Catalysed by pyrroline-5-carboxylate reductase: proC (O1Q98_15270).

Proline degradation, proline => glutamate (module M00970, complete in this genome):
Step 1: L-Proline => (S)-1-Pyrroline-5-carboxylate. L-Proline + Quinone <=> (S)-1-Pyrroline-5-carboxylate + Hydroquinone (R01253, EC 1.5.5.2). Catalysed by RHH-type transcriptional regulator, proline utilization regulon repressor / proline dehydrogenase / delta 1-pyrroline-5-carboxylate dehydrogenase: putA (O1Q98_12780).
Step 2: (S)-1-Pyrroline-5-carboxylate <=> L-Glutamate 5-semialdehyde. L-Glutamate 5-semialdehyde <=> (S)-1-Pyrroline-5-carboxylate + H2O (R03314). Non-enzymatic.
Step 3: L-Glutamate 5-semialdehyde => L-Glutamate. L-Glutamate 5-semialdehyde + NADP+ + H2O <=> L-Glutamate + NADPH + H+ (R13148, EC 1.2.1.88). Catalysed by RHH-type transcriptional regulator, proline utilization regulon repressor / proline dehydrogenase / delta 1-pyrroline-5-carboxylate dehydrogenase: putA.

Polyamine biosynthesis, arginine => agmatine => putrescine => spermidine (module M00133, partly present):
Step 1: L-Arginine => Agmatine. L-Arginine <=> Agmatine + CO2 (R00566, EC 4.1.1.19). Catalysed by arginine decarboxylase: speA (O1Q98_14190).
Step 2: Agmatine => Putrescine. Reaction R01157. No gene is listed for this step.
Step 3: New starting compound: S-Adenosyl-L-methionine => S-Adenosylmethioninamine. S-Adenosyl-L-methionine + H+ <=> S-Adenosylmethioninamine + CO2 (R00178, EC 4.1.1.50). Catalysed by S-adenosylmethionine decarboxylase: speD (O1Q98_06970).
Step 4: S-Adenosylmethioninamine + Putrescine => Spermidine. S-Adenosylmethioninamine + Putrescine <=> 5'-Methylthioadenosine + Spermidine (R01920, EC 2.5.1.16). Catalysed by spermidine synthase: speE (O1Q98_06965).

Further reactions:
Putrescine => gamma-L-Glutamylputrescine. ATP + L-Glutamate + Putrescine <=> ADP + Orthophosphate + gamma-L-Glutamylputrescine (R07414, EC 6.3.1.11). Catalysed by gamma-glutamylputrescine synthase: O1Q98_11295.
(S)-1-Pyrroline-5-carboxylate <=> L-Proline. L-Proline + NAD+ <=> (S)-1-Pyrroline-5-carboxylate + NADH + H+ (R01248, EC 1.5.1.2). Catalysed by pyrroline-5-carboxylate reductase: proC.
L-Ornithine => Putrescine. L-Ornithine <=> Putrescine + CO2 (R00670, EC 4.1.1.17). Catalysed by ornithine decarboxylase: O1Q98_16530.
Agmatine => N-Carbamoylputrescine. Agmatine + H2O <=> N-Carbamoylputrescine + Ammonia (R01416, EC 3.5.3.12). Catalysed by agmatine deiminase: aguA (O1Q98_10855).
N-Carbamoylputrescine => Putrescine. N-Carbamoylputrescine + H2O <=> Putrescine + CO2 + Ammonia (R01152, EC 3.5.1.53). Catalysed by N-carbamoylputrescine amidase: aguB (O1Q98_10860).
4-Aminobutyraldehyde => 4-Aminobutanoate. 4-Aminobutyraldehyde + NAD+ + H2O <=> 4-Aminobutanoate + NADH + H+ (R02549, EC 1.2.1.19). Catalysed by aminobutyraldehyde dehydrogenase: patD (O1Q98_19050).
Putrescine => N-Acetylputrescine. Acetyl-CoA + Putrescine <=> CoA + N-Acetylputrescine (R01154, EC 2.3.1.57). Catalysed by diamine N-acetyltransferase: speG (O1Q98_17505).
Putrescine => 4-Aminobutyraldehyde. Putrescine + 2-Oxoglutarate <=> 4-Aminobutyraldehyde + L-Glutamate (R01155, EC 2.6.1.82). Catalysed by putrescine aminotransferase: ygjG (O1Q98_19055).
Creatinine => N-Methylhydantoin. Creatinine + H2O <=> N-Methylhydantoin + Ammonia (R02922, EC 3.5.4.21). Catalysed by cytosine/creatinine deaminase: codA (O1Q98_15290).
L-Glutamate 5-semialdehyde => L-Glutamate. L-Glutamate 5-semialdehyde + NAD+ + H2O <=> L-Glutamate + NADH + H+ (R00245, EC 1.2.1.88). Catalysed by RHH-type transcriptional regulator, proline utilization regulon repressor / proline dehydrogenase / delta 1-pyrroline-5-carboxylate dehydrogenase: putA.
(S)-1-Pyrroline-5-carboxylate => L-Glutamate. (S)-1-Pyrroline-5-carboxylate + NAD+ + 2 H2O <=> L-Glutamate + NADH + H+ (R00707, EC 1.2.1.88). Catalysed by RHH-type transcriptional regulator, proline utilization regulon repressor / proline dehydrogenase / delta 1-pyrroline-5-carboxylate dehydrogenase: putA.
L-1-Pyrroline-3-hydroxy-5-carboxylate => Hydroxyproline. Hydroxyproline + NAD+ <=> L-1-Pyrroline-3-hydroxy-5-carboxylate + NADH + H+ (R03291, EC 1.5.1.2). Catalysed by pyrroline-5-carboxylate reductase: proC.
L-1-Pyrroline-3-hydroxy-5-carboxylate => Hydroxyproline. Hydroxyproline + NADP+ <=> L-1-Pyrroline-3-hydroxy-5-carboxylate + NADPH + H+ (R03293, EC 1.5.1.2). Catalysed by pyrroline-5-carboxylate reductase: proC.
L-4-Hydroxyglutamate semialdehyde => L-erythro-4-Hydroxyglutamate. L-erythro-4-Hydroxyglutamate + NADH + H+ <=> L-4-Hydroxyglutamate semialdehyde + NAD+ + H2O (R05051, EC 1.2.1.88). Catalysed by RHH-type transcriptional regulator, proline utilization regulon repressor / proline dehydrogenase / delta 1-pyrroline-5-carboxylate dehydrogenase: putA.
L-erythro-4-Hydroxyglutamate => (4R)-4-Hydroxy-2-oxoglutarate. L-erythro-4-Hydroxyglutamate + 2-Oxoglutarate <=> (4R)-4-Hydroxy-2-oxoglutarate + L-Glutamate (R05052, EC 2.6.1.1). Catalysed by aspartate aminotransferase: O1Q98_04130.
L-erythro-4-Hydroxyglutamate => (4R)-4-Hydroxy-2-oxoglutarate. D-Aspartate + (4R)-4-Hydroxy-2-oxoglutarate <=> Oxaloacetate + L-erythro-4-Hydroxyglutamate (R05053, EC 2.6.1.21). Catalysed by D-alanine transaminase: O1Q98_05220.
L-1-Pyrroline-3-hydroxy-5-carboxylate => L-erythro-4-Hydroxyglutamate. L-1-Pyrroline-3-hydroxy-5-carboxylate + NAD+ + 2 H2O <=> L-erythro-4-Hydroxyglutamate + NADH + H+ (R04444, EC 1.2.1.88). Catalysed by RHH-type transcriptional regulator, proline utilization regulon repressor / proline dehydrogenase / delta 1-pyrroline-5-carboxylate dehydrogenase: putA.
L-1-Pyrroline-3-hydroxy-5-carboxylate => L-erythro-4-Hydroxyglutamate. L-1-Pyrroline-3-hydroxy-5-carboxylate + NADP+ + 2 H2O <=> L-erythro-4-Hydroxyglutamate + NADPH + H+ (R04445, EC 1.2.1.88). Catalysed by RHH-type transcriptional regulator, proline utilization regulon repressor / proline dehydrogenase / delta 1-pyrroline-5-carboxylate dehydrogenase: putA.

Compounds on the reference map, across all species:
Peptide; S-Adenosyl-L-methionine; Pyruvate; L-Glutamate; Glyoxylate; L-Arginine; L-Ornithine; Urea; Putrescine; L-Proline; Agmatine; Sarcosine; p-Coumaroyl-CoA; Creatine; Spermidine; 4-Aminobutanoate; Feruloyl-CoA; 5-Aminopentanoate; N-Carbamoylputrescine; L-Aspartate 4-semialdehyde; Nitric oxide; 4-Aminobutyraldehyde; Guanidinoacetate; Spermine; D-Proline; Creatinine; Homocarnosine; 1,3-Diaminopropane; 4-Guanidinobutanoate; N-Carbamoylsarcosine; 5-Amino-2-oxopentanoic acid; S-Adenosylmethioninamine; Hydroxyproline; L-Glutamate 5-semialdehyde; N-Acetyl-L-glutamate 5-semialdehyde; Nopaline; Phosphocreatine; N-Methylhydantoin; 4-Guanidinobutanal; N-Acetylputrescine; 4-Acetamidobutanoate; 4-Guanidinobutanamide; Phosphoguanidinoacetate; L-Glutamyl 5-phosphate; N2-Succinyl-L-arginine; Norspermidine; N2-Succinyl-L-ornithine; 1-Pyrroline-2-carboxylate; 5-Guanidino-2-oxopentanoate; (S)-1-Pyrroline-5-carboxylate; Octopine; L-1-Pyrroline-3-hydroxy-5-carboxylate; trans-3-Hydroxy-L-proline; N-Succinyl-L-glutamate; N-Succinyl-L-glutamate 5-semialdehyde; N(omega)-Hydroxyarginine; N4-Acetylaminobutanal; L-4-Hydroxyglutamate semialdehyde; L-Arginine phosphate; (4R)-4-Hydroxy-2-oxoglutarate; L-erythro-4-Hydroxyglutamate; Feruloylputrescine; gamma-L-Glutamylputrescine; gamma-Glutamyl-gamma-aminobutyraldehyde; 4-(L-gamma-Glutamylamino)butanoate; Carboxyspermidine; Carboxynorspermidine; p-Coumaroylputrescine; cis-3-Hydroxy-L-proline

Modules complete in this genome:
Proline biosynthesis, glutamate => proline (M00015)
Proline degradation, proline => glutamate (M00970)

Related pathways:
Citrate cycle (TCA cycle); Arginine biosynthesis; Alanine, aspartate and glutamate metabolism; Glycine, serine and threonine metabolism; Cysteine and methionine metabolism; Lysine degradation; beta-Alanine metabolism; D-Amino acid metabolism; Glutathione metabolism; Glyoxylate and dicarboxylate metabolism; Butanoate metabolism; Pantothenate and CoA biosynthesis
